# Protein modification > lipidation > glycophosphatidylinositol (GPI) anchor addition > GPI pre-assembly > phosphodiesterase (PIG-O)

Organism: Carpinus fangiana
Source: MapMan bin assignment (PLAZA 5.0)

Genes assigned to this bin (2):
- Cfa023376
- Cfa003362

Identifier: 18.3.4.1.8
Parent bin: Protein modification > lipidation > glycophosphatidylinositol (GPI) anchor addition > GPI pre-assembly
